One subsystem of EMBL GEMs Bartonella ancashensis 20 00, a genome-scale metabolic model of Bartonella ancashensis 20 00: 47 reactions and 26 genes.
The model file names no subsystems; reactions are grouped by the subsystem or pathway that their identifiers have in BiGG, VMH, KEGG or MetaCyc, so a group may be only a fragment of its pathway.

1. Adenylate kinase, EC 2.7.4.3
   AMP + ATP <-> 2 ADP  (cytosol)
   Genes: WP_053944203.1

2. Adentylate kinase (GTP), EC 2.7.4.4
   AMP + GTP <-> ADP + GDP  (cytosol)
   Genes: WP_053944203.1

3. Adenosine kinase, EC 2.7.1.74
   Adenosine + ATP -> ADP + AMP + H+  (cytosol)
   Genes: WP_053944203.1

4. ATP amine hydrolysis (spontaneous), EC 3.5.4.18
   ATP + H+ + H2O -> ITP + Ammonium  (cytosol)
   Genes: none (spontaneous)

5. Adentylate kinase (ITP)
   AMP + ITP <-> ADP + IDP  (cytosol)
   Genes: WP_053944203.1

6. Nucleoside-triphosphatase (ITP), EC 3.6.1.5
   H2O + ITP -> H+ + IDP + Phosphate  (cytosol)

7. Nucleoside triphosphate pyrophosphorylase (itp), EC 3.6.1.8
   H2O + ITP -> H+ + IMP + Diphosphate  (cytosol)
   Genes: WP_053943912.1

8. CMP nucleosidase, EC 3.2.2.10
   CMP + H2O -> Cytosine + Alpha-D-Ribose 5-phosphate  (cytosol)

9. Cytosine deaminase, EC 3.5.4.1
   Cytosine + H+ + H2O -> Ammonium + Uracil  (cytosol)
   Genes: WP_053944027.1

10. Cytidylate kinase (CMP), EC 2.7.4.25
   ATP + CMP <-> ADP + CDP  (cytosol)
   Genes: WP_053944633.1

11. Nucleoside-diphosphate kinase (ATP:CDP), EC 2.7.4.6
   ATP + CDP <-> ADP + CTP  (cytosol)
   Genes: WP_053944203.1 or WP_053944430.1

12. Nucleoside triphosphate pyrophosphorylase (ctp), EC 3.6.1.8
   CTP + H2O -> CMP + H+ + Diphosphate  (cytosol)
   Genes: WP_053944537.1

13. Ribonucleoside-diphosphate reductase (CDP), EC 1.17.4.1
   CDP + Reduced thioredoxin -> DCDP + H2O + Oxidized thioredoxin  (cytosol)
   Genes: WP_053943894.1 or (WP_053944545.1 and WP_053944546.1)

14. Cytidylate kinase (dCMP), EC 2.7.4.25
   ATP + DCMP <-> ADP + DCDP  (cytosol)
   Genes: WP_053944633.1

15. Nucleoside-diphosphate kinase (ATP:dCDP), EC 2.7.4.6
   ATP + DCDP <-> ADP + DCTP  (cytosol)
   Genes: WP_053944203.1 or WP_053944430.1

16. DCTP deaminase, EC 3.5.4.13
   DCTP + H+ + H2O -> DUTP + Ammonium  (cytosol)
   Genes: WP_053944036.1

17. DUTP diphosphatase, EC 3.6.1.23
   DUTP + H2O -> DUMP + H+ + Diphosphate  (cytosol)
   Genes: WP_082311394.1

18. Thymidylate synthase, EC 2.1.1.45
   DUMP + 5,10-Methylenetetrahydrofolate -> 7,8-Dihydrofolate + DTMP  (cytosol)
   Genes: WP_053944157.1

19. DTMP kinase, EC 2.7.4.9
   ATP + DTMP <-> ADP + DTDP  (cytosol)
   Genes: WP_053944275.1

20. Nucleoside-diphosphate kinase (ATP:dTDP), EC 2.7.4.6
   ATP + DTDP <-> ADP + DTTP  (cytosol)
   Genes: WP_053944203.1 or WP_053944430.1

21. Nucleoside-diphosphate kinase (ATP:dUDP), EC 2.7.4.6
   ATP + DUDP <-> ADP + DUTP  (cytosol)
   Genes: WP_053944203.1 or WP_053944430.1

22. Nucleoside triphosphate pyrophosphorylase (dctp), EC 3.6.1.65
   DCTP + H2O -> DCMP + H+ + Diphosphate  (cytosol)
   Genes: WP_053944537.1

23. Ribonucleoside-diphosphate reductase (CDP) (glutaredoxin)
   CDP + Glutaredoxin (reduced) -> DCDP + Glutaredoxin (oxidized) + H2O  (cytosol)
   Genes: (WP_053944241.1 and WP_053944545.1 and WP_053944546.1) or (WP_053944534.1 and WP_053944545.1 and WP_053944546.1)

24. Deoxyadenylate kinase, EC 2.7.4.3
   ATP + DAMP <-> ADP + DADP  (cytosol)
   Genes: WP_053944098.1 or WP_053944203.1

25. Nucleoside-diphosphate kinase (ATP:dADP), EC 2.7.4.6
   ATP + DADP <-> ADP + DATP  (cytosol)
   Genes: WP_053944203.1 or WP_053944430.1

26. Diguanylate cyclase
   2 GTP -> 2 Diphosphate + Cyclic diguanosine monophosphate  (cytosol)
   Genes: WP_053943916.1 or WP_053944143.1 or WP_053944320.1 or WP_053944405.1 or WP_053944500.1 or WP_053944678.1

27. GTP amine hydrolysis (spontaneous)
   GTP + H+ + H2O -> Ammonium + XTP  (cytosol)
   Genes: none (spontaneous)

28. Nucleoside triphosphate pyrophosphorylase (xtp), EC 3.6.1.66
   H2O + XTP -> H+ + Diphosphate + Xanthosine 5'-phosphate  (cytosol)
   Genes: WP_053943912.1

29. Linear diguanylate phosphodiesterase
   H2O + 5-Phosphoguanylyl(3->5)guanosine -> 2 GMP + H+  (cytosol)

30. Guanylate kinase (GMP:ATP), EC 2.7.4.8
   ATP + GMP <-> ADP + GDP  (cytosol)
   Genes: WP_053944437.1

31. Nucleoside-diphosphate kinase (ATP:GDP), EC 2.7.4.6
   ATP + GDP <-> ADP + GTP  (cytosol)
   Genes: WP_053944203.1 or WP_053944430.1

32. Nucleoside-diphosphate kinase (ATP:UDP), EC 2.7.4.6
   ATP + UDP <-> ADP + UTP  (cytosol)
   Genes: WP_053944203.1 or WP_053944430.1

33. Nicotinate-nucleotide adenylyltransferase, EC 2.7.7.18
   ATP + H+ + Nicotinate D-ribonucleotide <-> Deamino-NAD+ + Diphosphate  (cytosol)
   Genes: WP_053944573.1

34. Nucleoside triphosphate pyrophosphorylase (gtp), EC 3.6.1.8
   GTP + H2O -> GMP + H+ + Diphosphate  (cytosol)
   Genes: WP_053944537.1

35. Purine-nucleoside phosphorylase (Adenosine), EC 2.4.2.1
   Adenosine + Phosphate <-> Adenine + Alpha-D-Ribose 1-phosphate  (cytosol)

36. Adenine phosphoribosyltransferase, EC 2.4.2.8
   Adenine + 5-Phospho-alpha-D-ribose 1-diphosphate -> AMP + Diphosphate  (cytosol)

37. Ribonucleoside-diphosphate reductase (ADP), EC 1.17.4.1
   ADP + Reduced thioredoxin -> DADP + H2O + Oxidized thioredoxin  (cytosol)
   Genes: WP_053943894.1

38. Ribonucleoside-diphosphate reductase (ADP) (glutaredoxin)
   ADP + Glutaredoxin (reduced) -> DADP + Glutaredoxin (oxidized) + H2O  (cytosol)
   Genes: (WP_053944241.1 and WP_053944545.1 and WP_053944546.1) or (WP_053944534.1 and WP_053944545.1 and WP_053944546.1)

39. Ribonucleoside-diphosphate reductase (GDP), EC 1.17.4.1
   GDP + Reduced thioredoxin -> DGDP + H2O + Oxidized thioredoxin  (cytosol)
   Genes: WP_053943894.1 or (WP_053944545.1 and WP_053944546.1)

40. Deoxyguanylate kinase (dGMP:ATP), EC 2.7.4.8
   ATP + DGMP <-> ADP + DGDP  (cytosol)
   Genes: WP_053944437.1

41. Nucleoside-diphosphate kinase (ATP:dGDP), EC 2.7.4.6
   ATP + DGDP <-> ADP + DGTP  (cytosol)
   Genes: WP_053944203.1 or WP_053944430.1

42. Nucleoside triphosphate pyrophosphorylase (dgtp), EC 3.6.1.19
   DGTP + H2O -> DGMP + H+ + Diphosphate  (cytosol)
   Genes: WP_053944537.1

43. Nucleoside triphosphate tripolyhydrolase, EC 3.1.5.1
   DGTP + H2O -> Deoxyguanosine + Inorganic triphosphate  (cytosol)
   Genes: WP_053944229.1

44. Ribonucleoside-diphosphate reductase (GDP) (glutaredoxin)
   GDP + Glutaredoxin (reduced) -> DGDP + Glutaredoxin (oxidized) + H2O  (cytosol)
   Genes: (WP_053944241.1 and WP_053944545.1 and WP_053944546.1) or (WP_053944534.1 and WP_053944545.1 and WP_053944546.1)

45. Ribonucleoside-diphosphate reductase (UDP), EC 1.17.4.1
   Reduced thioredoxin + UDP -> DUDP + H2O + Oxidized thioredoxin  (cytosol)
   Genes: WP_053943894.1

46. Ribonucleoside-diphosphate reductase (UDP) (glutaredoxin)
   Glutaredoxin (reduced) + UDP -> DUDP + Glutaredoxin (oxidized) + H2O  (cytosol)
   Genes: (WP_053944241.1 and WP_053944545.1 and WP_053944546.1) or (WP_053944534.1 and WP_053944545.1 and WP_053944546.1)

47. UMP kinase, EC 2.7.4.4
   ATP + UMP <-> ADP + UDP  (cytosol)
   Genes: WP_053944377.1 or WP_053944633.1

Genes: WP_053944203.1, WP_053944027.1, WP_053944633.1, WP_053944098.1, WP_053944036.1, WP_053944437.1, WP_053943916.1, WP_053944143.1, WP_053944320.1, WP_053944405.1, WP_053944500.1, WP_053944678.1, WP_053944275.1, WP_082311394.1, WP_053944430.1, WP_053944573.1, WP_053944537.1, WP_053943912.1, WP_053944229.1, WP_053943894.1, WP_053944241.1, WP_053944545.1, WP_053944546.1, WP_053944534.1, WP_053944157.1, WP_053944377.1

Subsystem: Nucleotide Salvage Pathway